Lipoprotein biosynthesis (diacylglyceryl transfer) in Sphingomonas sinipercae

Class: Protein modification. Proteins placed by automatic annotation (unreviewed entries).

Member: phosphatidylglycerol--prolipoprotein diacylglyceryl transferase (EC 2.5.1.145). Genes: lgt (G7078_02510, A0A6G7ZL95)
  L-cysteinyl-[prolipoprotein] + a 1,2-diacyl-sn-glycero-3-phospho-(1'-sn-glycerol) = an S-1,2-diacyl-sn-glyceryl-L-cysteinyl-[prolipoprotein] + sn-glycerol 1-phosphate + H(+) [RHEA:56712]
